Organism: Methylomonas methanica MC09. Proteins placed by automatic annotation (unreviewed entries).

Sub-pathway: malonyl-CoA from acetyl-CoA
Step 1 of 1: biotin carboxylase (EC 6.3.4.14). Genes: Metme_1744 (G0A2I2)
  N(6)-biotinyl-L-lysyl-[protein] + hydrogencarbonate + ATP = N(6)-carboxybiotinyl-L-lysyl-[protein] + ADP + phosphate + H(+) [RHEA:13501]
Step 1 of 1: acetyl-CoA carboxytransferase (EC 2.1.3.15). Genes: accD (Metme_0607, G0A404), accA (Metme_3400, G0A6E3)
  N(6)-carboxybiotinyl-L-lysyl-[protein] + acetyl-CoA = N(6)-biotinyl-L-lysyl-[protein] + malonyl-CoA [RHEA:54728]

Pathway: malonyl-CoA biosynthesis (lipid metabolism) in Methylomonas methanica MC09.
